Fructose and mannose metabolism - Enterococcus avium
KEGG pathway eav00051
Organism: Enterococcus avium (Prokaryotes > Bacteria > Bacilli > Enterococcus)
The steps and any description are KEGG's general ones. This genome's genes are matched to them by orthology.
Class: Metabolism > Carbohydrate metabolism

Reactions:
D-Fructose 6-phosphate <=> D-Mannose 6-phosphate. D-Mannose 6-phosphate <=> D-Fructose 6-phosphate (R00772, EC 5.3.1.8). Catalysed by mannose-6-phosphate isomerase: EH197_00340, EH197_02545, EH197_09430, manA (EH197_19545).
D-Fructose => D-Fructose 6-phosphate. ATP + D-Fructose <=> ADP + D-Fructose 6-phosphate (R00760, EC 2.7.1.4). Catalysed by fructokinase: EH197_03135, EH197_08870, EH197_09445, EH197_13610, EH197_19955, EH197_20040.
D-Fructose 6-phosphate => D-Fructose 1,6-bisphosphate. ATP + D-Fructose 6-phosphate <=> ADP + D-Fructose 1,6-bisphosphate (R00756, EC 2.7.1.11). Catalysed by 6-phosphofructokinase 1: EH197_08795, pfkA (EH197_16515).
D-Fructose 1,6-bisphosphate => D-Fructose 6-phosphate. D-Fructose 1,6-bisphosphate + H2O <=> D-Fructose 6-phosphate + Orthophosphate (R00762, EC 3.1.3.11). Catalysed by fructose-1,6-bisphosphatase III: EH197_10990.
D-Fructose 1,6-bisphosphate <=> D-Glyceraldehyde 3-phosphate. D-Fructose 1,6-bisphosphate <=> Glycerone phosphate + D-Glyceraldehyde 3-phosphate (R01068, EC 4.1.2.13). Catalysed by fructose-bisphosphate aldolase, class II: EH197_02665, EH197_05405, EH197_06300, EH197_12635, EH197_12680, EH197_13540, EH197_13730, EH197_19425, EH197_20190, EH197_20880, EH197_22625, EH197_22630; fructose-bisphosphate aldolase, class I: EH197_03450.
D-Glyceraldehyde 3-phosphate <=> Glycerone phosphate (R01015, EC 5.3.1.1). Catalysed by triosephosphate isomerase (TIM): EH197_04925, EH197_05410, EH197_06195, EH197_13700.
D-Fructose 1-phosphate <=> Glycerone phosphate + D-Glyceraldehyde (R02568, EC 4.1.2.13). Catalysed by fructose-bisphosphate aldolase, class II: EH197_02665, EH197_05405, EH197_06300, EH197_12635, EH197_12680, EH197_13540, EH197_13730, EH197_19425, EH197_20190, EH197_20880, EH197_22625, EH197_22630; fructose-bisphosphate aldolase, class I: EH197_03450.
D-Fructose 1-phosphate => D-Fructose 1,6-bisphosphate. ATP + D-Fructose 1-phosphate <=> ADP + D-Fructose 1,6-bisphosphate (R13203, EC 2.7.1.56). Catalysed by 1-phosphofructokinase: EH197_13335, pfkB (EH197_16170).
D-Fructose => D-Fructose 1-phosphate. Protein N(pi)-phospho-L-histidine + D-Fructose <=> Protein histidine + D-Fructose 1-phosphate (R03232, EC 2.7.1.202). Catalysed by fructose PTS system EIIA component: EH197_05165, EH197_06295, EH197_11500, EH197_19435, EH197_22645, EH197_23395, EH197_23995; fructose PTS system EIIB component: EH197_04605, EH197_06305, EH197_22640, EH197_23400; fructose PTS system EIIBC or EIIC component: EH197_04610, EH197_06310, EH197_09600, EH197_16175, EH197_19430, EH197_22635, EH197_23390, EH197_24000; fructose PTS system EIID component: EH197_20005; fructose PTS system EIIA component: EH197_03380, EH197_20020; fructose PTS system EIIB component: EH197_20015; fructose PTS system EIIC component: EH197_20010.
D-Mannose => D-Mannose 6-phosphate. Protein N(pi)-phospho-L-histidine + D-Mannose <=> Protein histidine + D-Mannose 6-phosphate (R02630, EC 2.7.1.191). Catalysed by mannose PTS system EIIA component: EH197_00575, EH197_02565, EH197_03165, EH197_04890, EH197_09220, EH197_10260, EH197_12645, EH197_12810, EH197_13450, EH197_13635, EH197_20175, EH197_20910, EH197_23475; mannose PTS system EIIAB component: EH197_05950, EH197_13630, EH197_19875, EH197_19880, EH197_23470; mannose PTS system EIIC component: EH197_00330, EH197_05955, EH197_08850, EH197_09230, EH197_10250, EH197_12655, EH197_13620, EH197_19870, EH197_20780, EH197_20900, EH197_23465; mannose PTS system EIID component: EH197_08855, EH197_09235, EH197_10255, EH197_12660, EH197_13625, EH197_19865, EH197_20180, EH197_20895, EH197_23460.
L-Rhamnose <=> L-Rhamnulose (R02437, EC 5.3.1.14). Catalysed by L-rhamnose isomerase: rhaA (EH197_03285).
L-Rhamnulose => L-Rhamnulose 1-phosphate. ATP + L-Rhamnulose <=> ADP + L-Rhamnulose 1-phosphate (R03014, EC 2.7.1.5). Catalysed by rhamnulokinase: rhaB (EH197_03290).
L-Rhamnulose 1-phosphate => (S)-Lactaldehyde + Glycerone phosphate. L-Rhamnulose 1-phosphate <=> Glycerone phosphate + (S)-Lactaldehyde (R02263, EC 4.1.2.19). Catalysed by rhamnulose-1-phosphate aldolase: rhaD (EH197_00770), rhaD (EH197_03280), rhaD (EH197_05395), rhaD (EH197_21900).
D-Sorbitol <=> D-Fructose. D-Sorbitol + NAD+ <=> D-Fructose + NADH + H+ (R00875, EC 1.1.1.14). Catalysed by L-iditol 2-dehydrogenase: EH197_00755, EH197_00930, EH197_03485, EH197_05390, EH197_06020, EH197_06270, EH197_08265, EH197_09610, EH197_12350, EH197_12355, EH197_12665, EH197_13550, EH197_20185.
alpha-D-Glucose <=> D-Fructose (R00878, EC 5.3.1.5). Catalysed by xylose isomerase: EH197_04845.
D-Sorbitol => Sorbitol 6-phosphate. Protein N(pi)-phospho-L-histidine + D-Sorbitol <=> Protein histidine + Sorbitol 6-phosphate (R05820, EC 2.7.1.198). Catalysed by glucitol/sorbitol PTS system EIIA component: EH197_00820, EH197_04990, EH197_05235, EH197_06040, EH197_19575; glucitol/sorbitol PTS system EIIB component: EH197_00815, EH197_04985, EH197_05230, EH197_06015; glucitol/sorbitol PTS system EIIC component: EH197_00810, EH197_04980, srlA (EH197_05225), EH197_06010.
Sorbitol 6-phosphate <=> Sorbose 1-phosphate. Sorbitol 6-phosphate + NADP+ <=> Sorbose 1-phosphate + NADPH + H+ (R03234, EC 1.1.1.-). Catalysed by L-sorbose 1-phosphate reductase: EH197_22875.
Sorbitol 6-phosphate <=> D-Fructose 6-phosphate. Sorbitol 6-phosphate + NAD+ <=> D-Fructose 6-phosphate + NADH + H+ (R07133, EC 1.1.1.140). Catalysed by sorbitol-6-phosphate 2-dehydrogenase: EH197_02715, EH197_05210, EH197_05745, EH197_12360, EH197_22900.
L-Fuculose 1-phosphate => (S)-Lactaldehyde + Glycerone phosphate. L-Fuculose 1-phosphate <=> Glycerone phosphate + (S)-Lactaldehyde (R02262, EC 4.1.2.17). Catalysed by L-fuculose-phosphate aldolase: EH197_00790, EH197_02580, EH197_08230, EH197_13340.
D-Allose 6-phosphate <=> D-Allulose 6-phosphate (R09030, EC 5.3.1.6). Catalysed by ribose 5-phosphate isomerase B: rpiB (EH197_04840), rpiB (EH197_06185).
D-Allulose 6-phosphate <=> D-Fructose 6-phosphate (R09031, EC 5.1.3.-). Catalysed by D-allulose-6-phosphate 3-epimerase: EH197_05190, EH197_23385.
L-Sorbose => Sorbose 1-phosphate. Protein N(pi)-phospho-L-histidine + L-Sorbose <=> Protein histidine + Sorbose 1-phosphate (R04076, EC 2.7.1.206). Catalysed by sorbose PTS system EIIA component: EH197_22895; sorbose PTS system EIIB component: EH197_22890; sorbose PTS system EIIC component: EH197_22885; sorbose PTS system EIID component: EH197_22880.
D-Mannitol 1-phosphate <=> D-Fructose 6-phosphate. D-Mannitol 1-phosphate + NAD+ <=> D-Fructose 6-phosphate + NADH + H+ (R00758, EC 1.1.1.17). Catalysed by mannitol-1-phosphate 5-dehydrogenase: EH197_00345, EH197_05770, EH197_13565, EH197_19840.
Mannitol => D-Mannitol 1-phosphate. Protein N(pi)-phospho-L-histidine + Mannitol <=> Protein histidine + D-Mannitol 1-phosphate (R02704, EC 2.7.1.197). Catalysed by mannitol PTS system EIIA component: EH197_19845; mannitol PTS system EIICBA or EIICB component: EH197_02710, EH197_19855.

Compounds on the reference map, across all species:
D-Fructose 6-phosphate; D-Fructose; GDP-mannose; Glycerone phosphate; D-Glyceraldehyde 3-phosphate; D-Mannose; (S)-Lactate; L-Sorbose; alpha-D-Glucose; D-Mannose 6-phosphate; GDP-L-fucose; D-Fructose 1,6-bisphosphate; Mannitol; (S)-Lactaldehyde; Mannan; L-Rhamnose; D-Glyceraldehyde; D-Mannose 1-phosphate; D-Mannitol 1-phosphate; beta-D-Fructose 2,6-bisphosphate; D-Sorbitol; L-Rhamnulose; GDP-D-mannuronate; L-Fucose; D-Fructose 1-phosphate; Sorbitol 6-phosphate; L-Fuculose 1-phosphate; L-Rhamnulose 1-phosphate; GDP-4-dehydro-6-deoxy-D-mannose; Fructan; D-Allose; L-Fuconate; L-Fuculose; (Alginate)n; L-Rhamnonate; L-Rhamnofuranose; 1,4-beta-D-Mannan; Sorbose 1-phosphate; D-Allose 6-phosphate; GDP-6-deoxy-D-talose; L-Fucose 1-phosphate; L-Rhamnono-1,4-lactone; GDP-6-deoxy-D-mannose; beta-D-Fructose 2-phosphate; 2-Dehydro-3-deoxy-L-fuconate; 2-Dehydro-3-deoxy-L-rhamnonate; (beta-D-Mannuronate)n; Oligouronide with 4-deoxy-alpha-L-erythro-hex-4-enopyranuronosyl group; ADP-mannose; 2-(alpha-D-Mannosyl)-3-phosphoglycerate; 2-O-(alpha-D-Mannosyl)-D-glycerate; L-Fucono-1,5-lactone; D-Allulose 6-phosphate; 2,4-Diketo-3-deoxy-L-fuconate; beta-L-Fucopyranose

Related pathways:
Glycolysis / Gluconeogenesis; Galactose metabolism; Ascorbate and aldarate metabolism; Amino sugar and nucleotide sugar metabolism; Pyruvate metabolism
